Fatty Acid Metabolism in Streptomyces ghanaensis ATCC 14672
Subsystem of EMBL GEMs Streptomyces ghanaensis ATCC 14672, a genome-scale metabolic model of Streptomyces ghanaensis ATCC 14672. It holds 10 reactions and 7 genes.
The model file names no subsystems; reactions are grouped by the subsystem or pathway that their identifiers have in BiGG, VMH, KEGG or MetaCyc, so a group may be only a fragment of its pathway.

- H+ + NADPH + O2 + Stearoyl-CoA (n-C18:0CoA) -> 2 H2O + NADP+ + Octadecenoyl-CoA (n-C18:1CoA) in the cytosol. Stearoyl CoA desaturase  n C180CoA   n C181CoA (EC 1.14.19.1), encoded by WP_004980357.1.
- ATP + 9 CoA + 7 FAD + 8 H2O + 8 NAD+ + Octadecenoate (n-C18:1) -> 9 Acetyl-CoA + AMP + 7 FADH2 + 8 H+ + 8 NADH + Diphosphate in the cytosol. FAO10, encoded by WP_004980325.1 and WP_004983294.1 and WP_004990415.1 and WP_086015579.1.
- ATP + 8 CoA + 6 FAD + 7 H2O + Hexadecenoate (n-C16:1) + 7 NAD+ -> 8 Acetyl-CoA + AMP + 6 FADH2 + 7 H+ + 7 NADH + Diphosphate in the cytosol. FAO11, encoded by WP_004980325.1 and WP_004983294.1 and WP_004990415.1 and WP_086015579.1.
- ATP + 8 CoA + 7 FAD + 7 H2O + Hexadecanoate (n-C16:0) + 7 NAD+ -> 8 Acetyl-CoA + AMP + 7 FADH2 + 7 H+ + 7 NADH + Diphosphate in the cytosol. Fatty acid oxidation (n-C16:0), encoded by WP_004980325.1 and WP_004983294.1 and WP_004990415.1 and WP_086015579.1.
- ATP + 9 CoA + 8 FAD + 8 H2O + 8 NAD+ + Octadecanoate (n-C18:0) -> 9 Acetyl-CoA + AMP + 8 FADH2 + 8 H+ + 8 NADH + Diphosphate in the cytosol. Fatty acid oxidation (octadecanoate), encoded by WP_004980325.1 and WP_004983294.1 and WP_004990415.1 and WP_086015579.1.
- Dodecanoate (n-C12:0) + 3 H+ + Malonyl-CoA + 2 NADPH -> CO2 + CoA + H2O + 2 NADP+ + Tetradecanoate (n-C14:0) in the cytosol. Fatty acid synthase  n C140 (EC 2.3.1.85), encoded by WP_004988659.1.
- ATP + 7 CoA + 6 FAD + 6 H2O + 6 NAD+ + Tetradecanoate (n-C14:0) -> 7 Acetyl-CoA + AMP + 6 FADH2 + 6 H+ + 6 NADH + Diphosphate in the cytosol. Fatty acid oxidation (tetradecanoate), encoded by WP_004980325.1 and WP_004983294.1 and WP_004990415.1 and WP_086015579.1.
- 3 H+ + Malonyl-CoA + 2 NADPH + Octadecanoate (n-C18:0) -> CO2 + CoA + H2O + 2 NADP+ + Arachidic acid in the cytosol. FAS200, no gene assigned.
- H+ + Malonyl-CoA -> Acetyl-CoA + CO2 in the cytosol. Malonyl-CoA Decarboxylase cytoplasmic (EC 4.1.1.9), encoded by WP_099156123.1.
- H2O + Phosphatidyl 1D myo inositol -> 1,2-Diacyl-sn-glycerol (dihexadecanoyl, n-C16:0) + H+ + 1D-myo-Inositol 1-phosphate in the cytosol. PLCD, no gene assigned.